phytochromobilin biosynthesis

Organism: Vitis vinifera
Source: GrapeCyc enzyme list, placed on PMN pathways by enzyme name (computationally predicted pathway/genome database)

Identifier: PWY-7170
Pathway class: Cofactor, Carrier, and Vitamin Biosynthesis
Linked pathways: protoheme -> heme b biosynthesis I (aerobic)
Evidence in the reference record: experimental
References: PMID 16428602

Summary (from the reference record of this pathway):
Phytochromes are photoreceptors that respond to red and far-red light in photosynthetic organisms. Phytochromes are dimeric proteins with each monomer covalently attached with a bilin chromophore [PMID 16387836, 20534495]. The plant bilin chromophore (3E)-phytochromobilin is synthesized from heme in the chloroplast. The assembly of phytochrome occurs in the cytoplasm. The committed step in phytochromobilin biosynthesis is catalyzed by heme oxygenase (HO). Although HOs with other regiospecificities were known from bacteria and insects, the Arabidopsis HOs were shown to only produce biliverdin (BV) IXalpha isomer from heme [PMID 19860740]. BV is subsequently reduced in plants to (3Z)- and (3E)-phytochromobilin [PMID 7744741]. It's not clear whether the isomerization of (3Z) to (3E)-phytochromobilin is enzyme catalyzed or spontaneous. Different BV reductases with unique double bond specificities found in different organisms divert BV to distinct end products, such as bilirubin in mammals, phycocyanobilin and phycoerythrobilin in cyanobacteria and red algae, and phytochromobilin in plants and green algae [PMID 11283349].

Reactions in order:
1. protoheme + 3 dioxygen + 6 reduced ferredoxin [iron-sulfur] cluster + 8 H+ => biliverdin-IX-α + Fe2+ + carbon monoxide + 6 oxidized ferredoxin [iron-sulfur] cluster + 3 H2O (EC 1.14.15.20; RXN-17523)
   enzyme: heme oxygenase, encoded by Vitvi18g00830, Vitvi11g04106
2. biliverdin-IX-α + 2 reduced ferredoxin [iron-sulfur] cluster + 2 H+ => (3Z)-phytochromobilin + 2 oxidized ferredoxin [iron-sulfur] cluster (EC 1.3.7.4; 1.3.7.4-RXN)
   enzyme: phytochromobilin:ferredoxin oxidoreductase, encoded by Vitvi06g01265
3. (3Z)-phytochromobilin => (3E)-phytochromobilin (EC 5.2.1; RXN-13968)
   no enzyme is linked to this step in the database

Genes (3): Vitvi18g00830, Vitvi11g04106, Vitvi06g01265
